# Protein translocation > nucleus > nucleocytoplasmic transport

Organism: Selaginella moellendorffii
Source: MapMan bin assignment (PLAZA 5.0)

Protein translocation > nucleus > nucleocytoplasmic transport > nuclear pore complex (NPC) (23):
- SMO069G0001
- SMO116G0186
- SMO133G0039
- SMO144G0155
- SMO144G0168
- SMO145G0002
- SMO147G0195
- SMO147G0311
- SMO167G0064
- SMO171G0108
- SMO203G0013
- SMO203G0250
- SMO239G0052
- SMO270G0006
- SMO304G0023
- SMO306G0002
- SMO347G0235
- SMO351G0158
- SMO351G0411
- SMO356G0217
- SMO358G0536
- SMO367G0193
- SMO367G0807

Protein translocation > nucleus > nucleocytoplasmic transport > cargo receptor activities (24):
SMO002G0004, SMO141G0108, SMO144G0070, SMO144G0109, SMO145G0253, SMO169G0196, SMO174G0075, SMO174G0083, SMO200G0212, SMO232G0101, SMO236G0043, SMO241G0033, SMO245G0025, SMO301G0072, SMO301G0082, SMO343G0018, SMO353G0092, SMO356G0150, SMO358G0230, SMO364G0669, SMO364G0838, SMO367G0123, SMO367G0546, SMO367G0627

Protein translocation > nucleus > nucleocytoplasmic transport > GTPase (Ran) (1):
- SMO134G0081

Protein translocation > nucleus > nucleocytoplasmic transport > Ran-activating protein (Ran-GAP) (2):
- SMO141G0239
- SMO196G0128

Protein translocation > nucleus > nucleocytoplasmic transport > Ran-activation accessory protein (RanBP1) (2):
- SMO361G0460
- SMO361G0544

Protein translocation > nucleus > nucleocytoplasmic transport > RanGDP-specific nuclear import factor (NTF2) (2):
SMO347G0354 SMO340G0021

Identifier: 23.5.1
Parent bin: Protein translocation > nucleus
Child terms with annotated genes: Protein translocation > nucleus > nucleocytoplasmic transport > nuclear pore complex (NPC) (23); Protein translocation > nucleus > nucleocytoplasmic transport > cargo receptor activities (24); Protein translocation > nucleus > nucleocytoplasmic transport > GTPase (Ran) (1); Protein translocation > nucleus > nucleocytoplasmic transport > Ran-activating protein (Ran-GAP) (2); Protein translocation > nucleus > nucleocytoplasmic transport > Ran-activation accessory protein (RanBP1) (2); Protein translocation > nucleus > nucleocytoplasmic transport > RanGDP-specific nuclear import factor (NTF2) (2)
